Protoporphyrin-IX biosynthesis in Oxylabes madagascariensis

Class: Porphyrin-containing compound metabolism. Proteins placed by automatic annotation (unreviewed entries).

Sub-pathway: 5-aminolevulinate from glycine
Step 1 of 1: 5-aminolevulinate synthase (EC 2.3.1.37). Genes: Alas1 (OXYMAD_R04266, A0A7L2RAW2)
  succinyl-CoA + glycine + H(+) = 5-aminolevulinate + CO2 + CoA [RHEA:12921]

Sub-pathway: coproporphyrinogen-III from 5-aminolevulinate
Step 1 of 4: porphobilinogen synthase (EC 4.2.1.24). Genes: Alad (OXYMAD_R03097, A0A7L2R8V4)
  2 5-aminolevulinate = porphobilinogen + 2 H2O + H(+) [RHEA:24064]
Step 2 of 4: hydroxymethylbilane synthase (EC 2.5.1.61). Genes: Hmbs (OXYMAD_R05611, A0A7L2QVS7)
  4 porphobilinogen + H2O = hydroxymethylbilane + 4 NH4(+) [RHEA:13185]
Step 3 of 4: uroporphyrinogen-III synthase (EC 4.2.1.75). Genes: Uros (OXYMAD_R07043, A0A7L2QRG2)
  hydroxymethylbilane = uroporphyrinogen III + H2O [RHEA:18965]

Sub-pathway: protoporphyrinogen-IX from coproporphyrinogen-III (O2 route)
Step 1 of 1: coproporphyrinogen oxidase (EC 1.3.3.3). Genes: Cpox (OXYMAD_R00603, A0A7L2QTA3)
  coproporphyrinogen III + O2 + 2 H(+) = protoporphyrinogen IX + 2 CO2 + 2 H2O [RHEA:18257]
